Organism: Lancefieldella parvula DSM 20469. Proteins placed by automatic annotation (unreviewed entries).

Member: dTDP-4-dehydrorhamnose 3,5-epimerase (EC 5.1.3.13). Genes: Apar_0996 (C8W7I5)
  dTDP-4-dehydro-6-deoxy-alpha-D-glucose = dTDP-4-dehydro-beta-L-rhamnose [RHEA:16969]
Other members. Genes: Apar_1006 (C8W7J5)

Pathway: dTDP-L-rhamnose biosynthesis (carbohydrate biosynthesis) in Lancefieldella parvula DSM 20469.
